A KEGG organism pathway
Organism: Cinclus cinclus (white-throated dipper) (Eukaryotes > Animals > Birds > Passeriformes)
Derived from the reference map by orthology, which does not show that the pathway is active here.
Only part of this genome's gene assignments is listed here.

## Interactions and regulation (reference wiring, genes placed by orthology)
Key: -> activation, -| inhibition, => induced expression, =| repressed expression, --- binding, -+- dissociation, ..> indirect effect, -/- lost interaction, ... state change.
VAMP3/134047555 [VAMP2] -> the complex of SNAP23 + STX1A group (STX1A, STX3, STX2, STX1B, STX4)
VAMP4 -> the complex of SNAP23 + STX1A group
VAMP4 -> the complex of STX16 + STX6 + VTI1B/VTI1A
YKT6 -> the complex of VTI1B/VTI1A + STX7
BET1L/BET1 -> the complex of SEC22B + GOSR2
SEC22B -> the complex of BNIP1 + USE1 + STX18

## Genes
STX1A (134052441): syntaxin 1A [K04560]
STX3 (134044880): syntaxin 1B/2/3 [K08486]
STX2 (134050894): syntaxin 1B/2/3 [K08486]
STX1B (134055875): syntaxin 1B/2/3 [K08486]
STX11 (134042561): syntaxin 11 [K08487]
STX19 (134055094): syntaxin 11 [K08487]
STX7 (134041825): syntaxin 7 [K08488]
STX16 (134051187): syntaxin 16 [K08489]
STX17 (134058288): syntaxin 17 [K08491]
STX18 (134044252): syntaxin 18 [K08492]
VTI1B (134045358): vesicle transport through interaction with t-SNAREs 1 [K08493]
VTI1A (134046013): vesicle transport through interaction with t-SNAREs 1 [K08493]
GOSR1 (134052534): Golgi SNAP receptor complex member 1 [K08495]
GOSR2 (134053157): Golgi SNAP receptor complex member 2 [K08496]
BNIP1 (134049516): protein transport protein SEC20 [K08497]
STX6 (134046740): syntaxin 6 [K08498]
BET1L (134045159): blocked early in transport 1 [K08504]
BET1 (134045279): blocked early in transport 1 [K08504]
USE1 (134054287): unconventional SNARE in the endoplasmic reticulum protein 1 [K08507]
SNAP23 (134045255): synaptosomal-associated protein 23 [K08508]
SNAP29 (134050950): synaptosomal-associated protein 29 [K08509]
VAMP8 (134054649): vesicle-associated membrane protein 8 [K08512]
VAMP4 (134046702): vesicle-associated membrane protein 4 [K08513]
VAMP7 (134050140): vesicle-associated membrane protein 7 [K08515]
YKT6 (134054640): synaptobrevin homolog YKT6 [K08516]
SEC22B (134046596): vesicle transport protein SEC22 [K08517]
STX4 (134055947): syntaxin 4 [K13502]
134047555: vesicle-associated membrane protein 2 [K13504]
VAMP3 (134052819): vesicle-associated membrane protein 3 [K13505]

Name of this pathway: SNARE interactions in vesicular transport - Cinclus cinclus (white-throated dipper)
KEGG pathway ccic04130
Class: Genetic Information Processing > Folding, sorting and degradation
